# Vesicle trafficking > post-Golgi trafficking > vesicle tethering > Golgin-mediated tethering > golgin (GC3/GC4)

Organism: Acer truncatum
Source: MapMan bin assignment (PLAZA 5.0)

Genes assigned to this bin (1):
- Atru.chr5.592

Identifier: 22.3.4.10.5
Parent bin: Vesicle trafficking > post-Golgi trafficking > vesicle tethering > Golgin-mediated tethering
